A KEGG organism pathway
Organism: Peromyscus leucopus (white-footed mouse) (Eukaryotes > Animals > Mammals > Rodents)
Derived from the reference map by orthology, which does not show that the pathway is active here.

Interactions and regulation (reference wiring, genes placed by orthology)
- Key: -> activation, -| inhibition, => induced expression, =| repressed expression, --- binding, -+- dissociation, ..> indirect effect, -/- lost interaction, ... state change.
- Elf2/Elf1/Elf4 => Casp7
- Prdx2/Prdx4 -| Xiap
- Xiap -| Casp7; Traf4
- Casp7 -| Lmnb2/Lmnb1; Eif5; Parp1
- Eif2ak3 -> Atf4/114687991 [ATF4]
- Atf4/114687991 [ATF4] -| Xiap (repression)
- Htra2 -| Xiap
- Casp8 -> Casp7
- Egfr -> Kras
- Kras -> Braf
- Braf -> Mapk1/Mapk3/114710523 [ERK]
- the complex of Stk3 + Sav1 + Lats1/Lats2 -| Xiap (repression)
- Atm -> Tp63
- Atr -> Tp63
- Traf6 -> the complex of Tab2 + Map3k7
- Map3k7 -> Map2k7 (phosphorylation)
- Map2k7 -> Mapk9/Mapk10/Mapk8 (phosphorylation)
- Mapk9/Mapk10/Mapk8 -> Jun (phosphorylation)
- Jun => Dusp10
- Dusp10 -| Mapk9/Mapk10/Mapk8

Genes
- Apaf1 (114700550): apoptotic protease-activating factor 1 isoform X1 [K02084]
- Bok (114707811): Bcl-2-related ovarian killer protein [K02561]
- Traf6 (114710754): TNF receptor-associated factor 6 [K03175; EC 2.3.2.27]
- Eif5 (114703069): eukaryotic translation initiation factor 5 isoform X1 [K03262]
- Prdx2 (114687639): peroxiredoxin-2 [K03386; EC 1.11.1.24]
- Prdx4 (114695772): peroxiredoxin-4 isoform X1 [K03386; EC 1.11.1.24]
- Egfr (114705532): epidermal growth factor receptor isoform X1 [K04361; EC 2.7.10.1]
- Braf (114706830): LOW QUALITY PROTEIN: serine/threonine-protein kinase B-raf [K04365; EC 2.7.11.1]
- Mapk1 (114682732): mitogen-activated protein kinase 1 [K04371; EC 2.7.11.24]
- Mapk3 (114704332): mitogen-activated protein kinase 3 [K04371; EC 2.7.11.24]
- 114710523: mitogen-activated protein kinase 1-like [K04371; EC 2.7.11.24]
- 114687991: cyclic AMP-dependent transcription factor ATF-4 [K04374]
- Atf4 (114694285): cyclic AMP-dependent transcription factor ATF-4 [K04374]
- Casp7 (114697063): caspase-7 isoform X1 [K04397; EC 3.4.22.60]
- Casp8 (114704437): caspase-8 [K04398; EC 3.4.22.61]
- Tab2 (114686371): TGF-beta-activated kinase 1 and MAP3K7-binding protein 2 [K04404]
- Stk3 (114703630): serine/threonine-protein kinase 3 isoform X1 [K04412]
- Map3k7 (114695419): mitogen-activated protein kinase kinase kinase 7 isoform X1 [K04427; EC 2.7.11.25]
- Map2k7 (114686066): LOW QUALITY PROTEIN: dual specificity mitogen-activated protein kinase kinase 7 [K04431; EC 2.7.12.2]
- Mapk9 (114681520): mitogen-activated protein kinase 9 isoform X1 [K04440; EC 2.7.11.24]
- Mapk10 (114691777): mitogen-activated protein kinase 10 isoform X1 [K04440; EC 2.7.11.24]
- Mapk8 (114699348): mitogen-activated protein kinase 8 isoform X1 [K04440; EC 2.7.11.24]
- Jun (114693768): transcription factor AP-1 [K04448]
- Xiap (114701517): E3 ubiquitin-protein ligase XIAP [K04725; EC 2.3.2.27]
- 114696902: apoptosis-inducing factor 1 [K04727; EC 1.-.-.-]
- Aifm1 (114705473): apoptosis-inducing factor 1, mitochondrial isoform X1 [K04727; EC 1.-.-.-]
- Atm (114690277): serine-protein kinase ATM [K04728; EC 2.7.11.1]
- Tspo (114682770): translocator protein [K05770]
- Tspo2 (114685338): translocator protein 2 [K05770]
- 114702156: LOW QUALITY PROTEIN: translocator protein 2 [K05770]
- Mfn2 (114685518): mitofusin 2 [K06030; EC 3.6.5.-]
- Atr (114690969): serine/threonine-protein kinase ATR isoform X1 [K06640; EC 2.7.11.1]
- Lmnb2 (114688304): lamin-B2 isoform X1 [K07611]
- Lmnb1 (114708371): LOW QUALITY PROTEIN: lamin-B1 [K07611]
- Kras (114708477): GTPase KRas isoform X2 [K07827]
- Rhot1 (114691540): mitochondrial Rho GTPase 1 [K07870; EC 3.6.5.-]
- Htra2 (114694427): serine protease HTRA2, mitochondrial [K08669; EC 3.4.21.108]
- 114689745: cytochrome c [K08738]
- 114693819: cytochrome c [K08738]
- 114695408: cytochrome c [K08738]
- 114697928: cytochrome c [K08738]
- 114700813: cytochrome c [K08738]
- 114703574: cytochrome c [K08738]
- 114709020: cytochrome c [K08738]
- 114710287: cytochrome c [K08738]
- Lats1 (114686321): serine/threonine-protein kinase LATS1 isoform X1 [K08791; EC 2.7.11.1]
- Lats2 (114693850): serine/threonine-protein kinase LATS2 isoform X1 [K08791; EC 2.7.11.1]
- Eif2ak3 (114684877): eukaryotic translation initiation factor 2-alpha kinase 3 [K08860; EC 2.7.11.1]
- Elf2 (114695850): E74-like factor 1/2/4 [K09428]
- Elf1 (114699613): E74-like factor 1/2/4 [K09428]
- Elf4 (114705477): E74-like factor 1/2/4 [K09428]
- Traf4 (114691489): TNF receptor-associated factor 4 [K09848]
- Tp63 (114697098): tumor protein 63 isoform X4 [K10149]
- Birc6 (114695967): baculoviral IAP repeat-containing protein 6 isoform X1 [K10586; EC 2.3.2.23]
- Sav1 (114684143): protein salvador homolog 1 isoform X1 [K16686]
- Dnm1l (114710550): dynamin-1-like protein isoform X1 [K17065; EC 3.6.5.5]
- Dusp10 (114710416): dual specificity protein phosphatase 10 [K20216; EC 3.1.3.16, 3.1.3.48]
- Parp1 (114690631): poly [ADP-ribose] polymerase 1 [K24070; EC 2.4.2.30]

The pathway described above: Apoptosis - fly - Peromyscus leucopus (white-footed mouse)
KEGG pathway pleu04214
Class: Cellular Processes > Cell growth and death

Apoptosis, or programmed cell death, is a critical factor in homeostasis in all multicellular organisms, playing a crucial role in removing excess unwanted cells without stimulation of an immune response. Caspases are the central components of the apoptotic response. In Drosophila, Dark promotes activation of the initiator caspase Dronc. Drosophila inhibitor of apoptosis protein 1 (DIAP1) inhibits Dronc and the effector caspases Drice and Dcp-1. RHG family proteins such as Rpr, Hid, Grim, Sickle, and Jafrac-2 promote cell death, in part by disrupting DIAP1's ability to inhibit caspase activity. Proapoptotic proteins such as caspases and RHG proteins are regulated through multiple pathways. The Drosophila steroid hormone ecdysone mediates cell death by controling the up-regulation of a number of proapoptotic genes. Cytotoxic stress such as DNA damage can activate P53, which in turn induces the expression of RHG genes. Eiger can initiate cell death through an IAP-sensitive cell death pathway via JNK signaling. Hid, a member of the RHG family, is negatively regulated by the epidermal growth factor (EGF) receptor-dependent survival signaling and positively regulated by the tumor suppressors Hippo, Salvador, and Warts.
